One subsystem of EMBL GEMs Bergeriella denitrificans NBRC 102155, a genome-scale metabolic model of Bergeriella denitrificans NBRC 102155: 8 reactions and 7 genes.
The model file names no subsystems; reactions are grouped by the subsystem or pathway that their identifiers have in BiGG, VMH, KEGG or MetaCyc, so a group may be only a fragment of its pathway.

- L-Alanine <=> D-Alanine in the cytosol. Alanine racemase (EC 5.1.1.1), encoded by WP_066076487.1.
- D-Alanine + FAD + H2O => FADH2 + Ammonium + Pyruvate in the cytosol. D-Amino acid dehydrogenase (EC 1.4.99.1), encoded by WP_066080958.1.
- 2-Oxoglutarate + L-Alanine <=> L-Glutamate + Pyruvate in the cytosol. L-alanine transaminase (EC 2.6.1.2), encoded by WP_066076218.1.
- 2-Oxoglutarate + L-Aspartate <=> L-Glutamate + Oxaloacetate in the cytosol. Aspartate transaminase (EC 2.6.1.1), encoded by WP_066080568.1.
- 4-Phospho-L-aspartate + H+ + NADPH => L-Aspartate 4-semialdehyde + NADP+ + Phosphate in the cytosol. Aspartate semialdehyde dehydrogenase  irreversible (EC 1.2.1.11), encoded by WP_066081363.1.
- L-Asparagine + H2O => L-Aspartate + Ammonium in the cytosol. L-asparaginase (EC 3.5.1.38), encoded by WP_066079188.1.
- L-Aspartate => Fumarate + Ammonium in the cytosol. L-aspartase (EC 4.3.1.1), encoded by WP_066077445.1.
- L-Asparagine + H2O => L-Aspartate + Ammonium in the periplasm. L-asparaginase (EC 3.5.1.38), encoded by WP_066079188.1.

Subsystem: Alanine and Aspartate Metabolism